Cobalamine/B12 biosynthesis in Rhodomicrobium vannielii ATCC 17100

Genome GCF_000166055.1 (Alphaproteobacteria); 18 of 24 orthologous groups present.

- CysG, Uroporphyrinogen-III C-methyltransferase (COG0007; EC 2.1.1.107): RVAN_RS02990 (WP_013418286.1, 483 aa), RVAN_RS16990 (WP_013420932.1, 483 aa)
  uroporphyrinogen III + 2 S-adenosyl-L-methionine = precorrin-2 + 2 S-adenosyl-L-homocysteine + H(+)
- CobF, Precorrin-2 methylase (COG2243; EC 2.1.1.130): RVAN_RS12565 (WP_013420088.1, 258 aa), RVAN_RS18345 (WP_013421180.1, 252 aa)
  precorrin-2 + S-adenosyl-L-methionine = precorrin-3A + S-adenosyl-L-homocysteine + H(+)
- CobJ, Precorrin-3B methylase (COG1010; EC 2.1.1.131): RVAN_RS18340 (WP_013421179.1, 254 aa)
  precorrin-3B + S-adenosyl-L-methionine = precorrin-4 + S-adenosyl-L-homocysteine + 3 H(+)
- CobM, Precorrin-4 methylase (COG2875; EC 2.1.1.133;EC 2.1.1.271): RVAN_RS18320 (WP_013421175.1, 254 aa)
  precorrin-4 + S-adenosyl-L-methionine = precorrin-5 + S-adenosyl-L-homocysteine; Co-precorrin-4 + S-adenosyl-L-methionine = Co-precorrin-5A + S-adenosyl-L-homocysteine + H(+)
- CobK, Precorrin-6x reductase (COG2099; EC 1.3.1.54): RVAN_RS18335 (WP_013421178.1, 259 aa)
  precorrin-6B + NADP(+) = precorrin-6A + NADPH + 2 H(+)
- CobL, Precorrin-6B methylase 1 (COG2241; EC 2.1.1.132): RVAN_RS18330 (WP_013421177.1, 411 aa)
  precorrin-6B + 2 S-adenosyl-L-methionine = precorrin-8X + 2 S-adenosyl-L-homocysteine + CO2 + 3 H(+)
- CobL, Precorrin-6B methylase 2 (COG2242; EC 2.1.1.132): RVAN_RS18330 (WP_013421177.1, 411 aa)
  precorrin-6B + 2 S-adenosyl-L-methionine = precorrin-8X + 2 S-adenosyl-L-homocysteine + CO2 + 3 H(+)
- CobH, Precorrin-8X methylmutase CbiC/CobH (COG2082; EC 5.4.99.61): RVAN_RS18350 (WP_013421181.1, 221 aa)
  precorrin-8X + 3 H(+) = hydrogenobyrinate
- CobB, Cobyrinic acid a,c-diamide synthase (COG1797; EC 6.3.5.9;EC6.3.5.11): RVAN_RS02915 (WP_013418271.1, 476 aa), RVAN_RS18315 (WP_013421174.1, 453 aa)
  hydrogenobyrinate + 2 L-glutamine + 2 ATP + 2 H2O = hydrogenobyrinate a,c-diamide + 2 L-glutamate + 2 ADP + 2 phosphate + 2 H(+); cob(II)yrinate + 2 L-glutamine + 2 ATP + 2 H2O = cob(II)yrinate a,c diamide + 2 L-glutamate + 2 ADP + 2 phosphate + 2 H(+)
- CobN, Cobalamin biosynthesis protein CobN, Mg-chelatase (COG1429; EC 6.6.1.2): RVAN_RS05005 (WP_013418674.1, 1258 aa), RVAN_RS07690 (WP_041788596.1, 1108 aa)
  hydrogenobyrinate a,c-diamide + Co(2+) + ATP + H2O = cob(II)yrinate a,c diamide + ADP + phosphate + 5 H(+)
- CobT2, Cobalamin biosynthesis cobaltochelatase CobT subunit (COG4547; EC 6.6.1.2): RVAN_RS01495 (WP_013417995.1, 621 aa)
  hydrogenobyrinate a,c-diamide + Co(2+) + ATP + H2O = cob(II)yrinate a,c diamide + ADP + phosphate + 5 H(+)
- PduO, Cob(II)alamin adenosyltransferase (COG2096; EC 2.5.1.17): RVAN_RS17570 (WP_041789471.1, 185 aa)
  (1) 2 cob(II)alamin + reduced [electron-transfer flavoprotein] + 2 ATP = 2 adenosylcob(III)alamin + 2 triphosphate + oxidized [electron-transfer flavoprotein] + 3 H(+). (2) 2 cob(II)yrinate a,c diamide + reduced [electron-transfer flavoprotein] + 2 ATP = 2 adenosylcob(III)yrinate a,c-diamide + 2 triphosphate + oxidized [electron-transfer flavoprotein] + 3 H(+)
- CobQ, Cobyric acid synthase (COG1492; EC 6.3.5.10): RVAN_RS07675 (WP_013419178.1, 491 aa), RVAN_RS12615 (WP_210160478.1, 496 aa)
  adenosylcob(III)yrinate a,c-diamide + 4 L-glutamine + 4 ATP + 4 H2O = adenosylcob(III)yrate + 4 L-glutamate + 4 ADP + 4 phosphate + 4 H(+)
- CbiB, Cobalamin biosynthesis protein CobD/CbiB (COG1270; EC 6.3.1.10): RVAN_RS18355 (WP_013421182.1, 324 aa)
  (1) (R)-1-aminopropan-2-yl phosphate + adenosylcob(III)yrate + ATP = adenosylcob(III)inamide phosphate + ADP + phosphate + H(+). (2) (R)-1-aminopropan-2-ol + adenosylcob(III)yrate + ATP = adenosylcob(III)inamide + ADP + phosphate + H(+)
- CobU, Adenosyl cobinamide kinase/adenosyl cobinamide phosphate guanylyltransferase (COG2087; EC 2.7.7.62;EC 2.7.1.156): RVAN_RS05625 (WP_013418792.1, 178 aa)
  adenosylcob(III)inamide phosphate + GTP + H(+) = adenosylcob(III)inamide-GDP + diphosphate; (1) adenosylcob(III)inamide + GTP = adenosylcob(III)inamide phosphate + GDP + H(+). (2) adenosylcob(III)inamide + ATP = adenosylcob(III)inamide phosphate + ADP + H(+)
- CobS, Cobalamin synthase CobS (adenosylcobinamide-GDP ribazoletransferase) (COG0368; EC 2.7.8.26): RVAN_RS11180 (WP_013419826.1, 253 aa)
  (1) alpha-ribazole + adenosylcob(III)inamide-GDP = adenosylcob(III)alamin + GMP + H(+). (2) alpha-ribazole 5'-phosphate + adenosylcob(III)inamide-GDP = adenosylcob(III)alamin 5'-phosphate + GMP + H(+)
- CbiG, Cobalt-precorrin 5A hydrolase (COG2073; EC 3.7.1.12): RVAN_RS18325 (WP_013421176.1, 153 aa)
  Co-precorrin-5A + H2O = Co-precorrin-5B + acetaldehyde + H(+)
- CobT, NaMN:DMB phosphoribosyltransferase (COG2038; EC 2.4.2.21): RVAN_RS11175 (WP_013419825.1, 348 aa)
  5,6-dimethylbenzimidazole + nicotinate beta-D-ribonucleotide = alpha-ribazole 5'-phosphate + nicotinate + H(+)
Not found in this genome: BtuR (COG2109), CobY (COG2266), CbiK (COG4822), SirB (COG2138), CbiD (COG1903), CbiZ (COG1865)
